# Folate transport and metabolism - Nonlabens ponticola
KEGG pathway noj04981
Organism: Nonlabens ponticola (Prokaryotes > Bacteria > Bacteroidota > Nonlabens)
Genes are placed on KEGG's reference pathway by orthology. The organism may not use every step.
Only part of this genome's gene assignments is listed here.
Class: Organismal Systems > Digestive system

Genes
* EJ995_11015: serine hydroxymethyltransferase [K00600; EC 2.1.2.1]
